Regulon: PUCHI targets
Species: Arabidopsis thaliana
Database: PlantRegMap
Transcription factor gene: AT5G18560

Targets from ChIP-seq or literature (1):
LFY
